MapMan bin: Protein modification > protein folding and quality control > protein folding catalyst activities > Parvulin peptidyl-prolyl isomerase
Species: Arabidopsis thaliana
Database: MapMan bin assignment (Mercator4 X4, Ensembl Plants 39)
Identifier: 18.13.5.4
Parent bin: Protein modification > protein folding and quality control > protein folding catalyst activities

Genes assigned to this bin (2):
- AT5G19370 (rhodanese-like domain-containing protein / PPIC-type PPIASE domain-containing protein)
- PIN1AT (peptidylprolyl cis/trans isomerase, NIMA-interacting 1)
